Organism: Onchocerca flexuosa. Proteins placed by automatic annotation (unreviewed entries).

Member: diphthine methyl ester synthase (EC 2.1.1.314). Genes: X798_00927 (A0A238C2R1)
  2-[(3S)-amino-3-carboxypropyl]-L-histidyl-[translation elongation factor 2] + 4 S-adenosyl-L-methionine = diphthine methyl ester-[translation elongation factor 2] + 4 S-adenosyl-L-homocysteine + 3 H(+) [RHEA:42652]
Other members. Genes: X798_05535 (A0A183H1G9), OFLC_LOCUS1377 (A0A183H1L7), OFLC_LOCUS2254 (A0A183H444), OFLC_LOCUS4203 (A0A183H9P1), OFLC_LOCUS4393 (A0A183HA83), OFLC_LOCUS5443 (A0A183HD80), OFLC_LOCUS5968 (A0A183HEQ3), OFLC_LOCUS6889 (A0A183HHC6), OFLC_LOCUS7180 (A0A183HI66), OFLC_LOCUS13076 (A0A183I014), X798_00324 (A0A183I3A8), X798_05653 (A0A238BPX4), X798_03696 (A0A238BWH3), X798_01988 (A0A238C0E7), X798_00199 (A0A238C6H7), OFLC_LOCUS1329 (A0A3P7U3S3), OFLC_LOCUS14220 (A0A3P8F2K4)

Pathway: glycosylphosphatidylinositol-anchor biosynthesis (glycolipid biosynthesis) in Onchocerca flexuosa.
